Organism: Thermoplasmatales archaeon BRNA1, genome GCA_000350305.1 (Thermoplasmatota); 1 of 15 orthologous groups of one pathway present.

- PaaJ, Acetyl-CoA acetyltransferase (COG0183; EC 2.3.1.9): TALC_00595 (AGI47594.1, 389 aa), TALC_01574 (AGI48540.1, 393 aa)
  2 acetyl-CoA = acetoacetyl-CoA + CoA
Not found in this genome: AccA (COG0825), AccB (COG0511), AccC (COG0439), AccD (COG0777), FabD (COG0331), FabH (COG0332), FabG (COG1028), FabA (COG0764), FabI (COG0623), FabB (COG0304), FadB (COG1250), CaiD (COG1024), CaiA (COG1960), AcpP (COG0236)

Pathway or system: Fatty acids biosynthesis.
